One carbon pool by folate - Callorhinchus milii (elephant shark)
KEGG pathway cmk00670
Organism: Callorhinchus milii (elephant shark) (Eukaryotes > Animals > other Vertebrates > Cartilaginous fishes)
The steps and any description are KEGG's general ones. This genome's genes are matched to them by orthology.
Class: Metabolism > Metabolism of cofactors and vitamins

C1-unit interconversion, eukaryotes (module M00141, complete in this genome):
Step 1: Tetrahydrofolate <=> 5,10-Methylenetetrahydrofolate. 5,10-Methylenetetrahydrofolate + Glycine + H2O <=> Tetrahydrofolate + L-Serine (R00945, EC 2.1.2.1). Catalysed by glycine hydroxymethyltransferase: shmt2 (103189062), shmt1 (103191185).
Step 2: 5,10-Methylenetetrahydrofolate <=> 5,10-Methenyltetrahydrofolate. 5,10-Methylenetetrahydrofolate + NADP+ <=> 5,10-Methenyltetrahydrofolate + NADPH (R01220, EC 1.5.1.5). Catalysed by methylenetetrahydrofolate dehydrogenase (NADP+) / methenyltetrahydrofolate cyclohydrolase / formyltetrahydrofolate synthetase: mthfd1b (103189752). Alternatively: 5,10-Methylenetetrahydrofolate + NAD+ <=> 5,10-Methenyltetrahydrofolate + NADH (R01218, EC 1.5.1.15). Catalysed by methylenetetrahydrofolate dehydrogenase(NAD+) / 5,10-methenyltetrahydrofolate cyclohydrolase: 103177682, mthfd2 (103191574).
Step 3: 5,10-Methenyltetrahydrofolate <=> 10-Formyltetrahydrofolate. 5,10-Methenyltetrahydrofolate + H2O <=> 10-Formyltetrahydrofolate + H+ (R01655, EC 3.5.4.9). Catalysed by methylenetetrahydrofolate dehydrogenase (NADP+) / methenyltetrahydrofolate cyclohydrolase / formyltetrahydrofolate synthetase: mthfd1b; methylenetetrahydrofolate dehydrogenase(NAD+) / 5,10-methenyltetrahydrofolate cyclohydrolase: 103177682, mthfd2.
Step 4: 10-Formyltetrahydrofolate <=> Tetrahydrofolate. Tetrahydrofolate + Formate + ATP <=> ADP + Orthophosphate + 10-Formyltetrahydrofolate (R00943, EC 6.3.4.3). Catalysed by methylenetetrahydrofolate dehydrogenase (NADP+) / methenyltetrahydrofolate cyclohydrolase / formyltetrahydrofolate synthetase: mthfd1b; monofunctional C1-tetrahydrofolate synthase, mitochondrial: mthfd1l (103179237).

Further reactions:
  5-Methyltetrahydrofolate <=> Tetrahydrofolate. 5-Methyltetrahydrofolate + L-Homocysteine <=> Tetrahydrofolate + L-Methionine (R00946, EC 2.1.1.13). Catalysed by 5-methyltetrahydrofolate--homocysteine methyltransferase: 103178910, 121848584.
  Tetrahydrofolate <=> 5,10-Methylenetetrahydrofolate. [Protein]-S8-aminomethyldihydrolipoyllysine + Tetrahydrofolate <=> Dihydrolipoylprotein + 5,10-Methylenetetrahydrofolate + Ammonia (R04125, EC 2.1.2.10). Catalysed by glycine cleavage system T protein (aminomethyltransferase): amt (103176711).
  5,10-Methylenetetrahydrofolate => 5-Methyltetrahydrofolate. 5-Methyltetrahydrofolate + NADP+ <=> 5,10-Methylenetetrahydrofolate + NADPH + H+ (R01224, EC 1.5.1.53). Catalysed by methylenetetrahydrofolate reductase (NADPH): mthfr (103181396).
  5,10-Methylenetetrahydrofolate <=> Dihydrofolate. dUMP + 5,10-Methylenetetrahydrofolate <=> Dihydrofolate + dTMP (R02101, EC 2.1.1.45). Catalysed by thymidylate synthase: tyms (103183452).
  Dihydrofolate <=> Tetrahydrofolate. Tetrahydrofolate + NAD+ <=> Dihydrofolate + NADH + H+ (R00936, EC 1.5.1.3). Catalysed by dihydrofolate reductase: dhfr (103182682), zgc:153031 (103179903).
  Dihydrofolate <=> Tetrahydrofolate. Tetrahydrofolate + NADP+ <=> Dihydrofolate + NADPH + H+ (R00939, EC 1.5.1.3). Catalysed by dihydrofolate reductase: dhfr, zgc:153031.
  5,10-Methenyltetrahydrofolate => Folinic acid. Folinic acid <=> 5,10-Methenyltetrahydrofolate + H2O (R02300, EC 2.1.2.10). Catalysed by glycine cleavage system T protein (aminomethyltransferase): amt.
  Folinic acid => 5,10-Methenyltetrahydrofolate. ATP + Folinic acid + H+ <=> ADP + Orthophosphate + 5,10-Methenyltetrahydrofolate (R02301, EC 6.3.3.2). Catalysed by 5-formyltetrahydrofolate cyclo-ligase: mthfs (103187666).
  5,10-Methenyltetrahydrofolate <=> 5-Formiminotetrahydrofolate. 5-Formiminotetrahydrofolate + H+ <=> 5,10-Methenyltetrahydrofolate + Ammonia (R02302, EC 4.3.1.4). Catalysed by glutamate formiminotransferase / formiminotetrahydrofolate cyclodeaminase: ftcd (103188928).
  5-Formiminotetrahydrofolate <=> Tetrahydrofolate. 5-Formiminotetrahydrofolate + L-Glutamate <=> Tetrahydrofolate + N-Formimino-L-glutamate (R02287, EC 2.1.2.5). Catalysed by glutamate formiminotransferase / formiminotetrahydrofolate cyclodeaminase: ftcd.
  5,10-Methenyltetrahydrofolate => Tetrahydrofolate. 5'-Phosphoribosylglycinamide + 5,10-Methenyltetrahydrofolate + H2O <=> 5'-Phosphoribosyl-N-formylglycinamide + Tetrahydrofolate (R04326, EC 2.1.2.2). Catalysed by phosphoribosylamine--glycine ligase / phosphoribosylglycinamide formyltransferase / phosphoribosylformylglycinamidine cyclo-ligase: gart (103186759).
  Folinic acid => Tetrahydrofolate. Folinic acid + L-Glutamate <=> Tetrahydrofolate + N-Formyl-L-glutamate (R03189, EC 2.1.2.5). Catalysed by glutamate formiminotransferase / formiminotetrahydrofolate cyclodeaminase: ftcd.
  10-Formyltetrahydrofolate => Tetrahydrofolate. 10-Formyltetrahydrofolate + NADP+ + H2O <=> Tetrahydrofolate + CO2 + NADPH + H+ (R00941, EC 1.5.1.6). Catalysed by formyltetrahydrofolate dehydrogenase: aldh1l1 (103176681), aldh1l2 (103189341).
  10-Formyltetrahydrofolate => Tetrahydrofolate. L-Methionyl-tRNA + 10-Formyltetrahydrofolate <=> Tetrahydrofolate + N-Formylmethionyl-tRNA (R03940, EC 2.1.2.9). Catalysed by methionyl-tRNA formyltransferase: 103186653.
  10-Formyltetrahydrofolate <=> Tetrahydrofolate. 10-Formyltetrahydrofolate + 5'-Phosphoribosylglycinamide <=> Tetrahydrofolate + 5'-Phosphoribosyl-N-formylglycinamide (R04325, EC 2.1.2.2). Catalysed by phosphoribosylamine--glycine ligase / phosphoribosylglycinamide formyltransferase / phosphoribosylformylglycinamidine cyclo-ligase: gart.
  10-Formyltetrahydrofolate <=> Tetrahydrofolate. 10-Formyltetrahydrofolate + 1-(5'-Phosphoribosyl)-5-amino-4-imidazolecarboxamide <=> Tetrahydrofolate + 1-(5'-Phosphoribosyl)-5-formamido-4-imidazolecarboxamide (R04560, EC 2.1.2.3). Catalysed by phosphoribosylaminoimidazolecarboxamide formyltransferase / IMP cyclohydrolase: atic (103176558).
  Folate => Tetrahydrofolate. Tetrahydrofolate + 2 NAD+ <=> Folate + 2 NADH + 2 H+ (R00937, EC 1.5.1.3). Catalysed by dihydrofolate reductase: dhfr, zgc:153031.
  Folate => Tetrahydrofolate. Tetrahydrofolate + 2 NADP+ <=> Folate + 2 NADPH + 2 H+ (R00940, EC 1.5.1.3). Catalysed by dihydrofolate reductase: dhfr, zgc:153031.
  Folate <=> Dihydrofolate. Dihydrofolate + NAD+ <=> Folate + NADH + H+ (R02235, EC 1.5.1.3). Catalysed by dihydrofolate reductase: dhfr, zgc:153031.
  Folate <=> Dihydrofolate. Dihydrofolate + NADP+ <=> Folate + NADPH + H+ (R02236, EC 1.5.1.3). Catalysed by dihydrofolate reductase: dhfr, zgc:153031.

Compounds on the reference map, across all species:
Tetrahydrofolate; 5,10-Methylenetetrahydrofolate; 10-Formyltetrahydrofolate; Dihydrofolate; 5-Methyltetrahydrofolate; 5,10-Methenyltetrahydrofolate; Folate; 5-Formiminotetrahydrofolate; Folinic acid

Modules complete in this genome:
  Methionine degradation (M00035)
  C1-unit interconversion, eukaryotes (M00141)
  Cysteine biosynthesis, homocysteine + serine => cysteine (M00338)
  Betaine biosynthesis, choline => betaine (M00555)
  Glycine cleavage system (M00621)
  Betaine metabolism, animals, betaine => glycine (M00974)

Related pathways:
  Folate biosynthesis
